One subsystem of AGORA2 Capnocytophaga sputigena ATCC 33612, a genome-scale metabolic model of Capnocytophaga sputigena ATCC 33612, version 2.01: 7 reactions and 7 genes.

1. Ferrochelatase, Cytosol
   Fe2+ + Protoporphyrin -> 2 proton + Protoheme  (cytosol)
   Genes: g.2243.peg.405
   MetaNetX MNXR70157

2. glutamate-1-semialdehyde aminotransferase, EC 5.4.3.8
   L-Glutamate 1-semialdehyde <-> 5-Amino-4-oxopentanoate  (cytosol)
   Genes: g.2243.peg.238
   MetaNetX MNXR2422

3. Porphobilinogen Synthase, EC 4.2.1.24
   2 5-Amino-4-oxopentanoate -> 2 Water + proton + Porphobilinogen  (cytosol)
   Genes: g.2243.peg.1866
   Rhea 24067; KEGG R00036; MetaNetX MNXR103095

4. Hydroxymethylbilane Synthase, EC 2.5.1.61, 4.3.1.8
   Water + 4 Porphobilinogen -> Hydroxymethylbilane + 4 Ammonium  (cytosol)
   Genes: g.2243.peg.892 or g.2243.peg.1591
   Rhea 13188; KEGG R00084; MetaNetX MNXR100658

5. Uroporphyrinogen Decarboxylase (Uroporphyrinogen Iii), EC 4.1.1.37
   4 proton + Uroporphyrinogen III -> 4 Carbon dioxide + Coproporphyrinogen III  (cytosol)
   Genes: g.2243.peg.2389
   KEGG R03197; MetaNetX MNXR105140

6. Coproporphyrinogen Oxidase (O2 Required), EC 1.3.3.3
   Coproporphyrinogen III + 2 proton + O2 -> 2 Carbon dioxide + 2 Water + Protoporphyrinogen IX  (cytosol)
   Genes: g.2243.peg.708
   Rhea 18260; KEGG R03220; MetaNetX MNXR96880

7. uroporphyrinogen decarboxylase (uroporphyrinogen I), EC 4.1.1.37
   UroporphyrinogenI + 4 proton -> 4 Carbon dioxide + Coproporphyrinogen I  (cytosol)
   Genes: g.2243.peg.2389
   MetaNetX MNXR5289

Genes: g.2243.peg.708, g.2243.peg.405, g.2243.peg.238, g.2243.peg.892, g.2243.peg.1591, g.2243.peg.1866, g.2243.peg.2389

Subsystem: Heme synthesis